S-adenosylmethioninamine biosynthesis in Halanaerobium kushneri

Class: Amine and polyamine biosynthesis. Proteins placed by automatic annotation (unreviewed entries).

Sub-pathway: S-adenosylmethioninamine from S-adenosyl-L-methionine
Step 1 of 1: adenosylmethionine decarboxylase (EC 4.1.1.50). Genes: speH (SAMN05421834_11553, A0A1N6YTM8)
  S-adenosyl-L-methionine + H(+) = S-adenosyl 3-(methylsulfanyl)propylamine + CO2 [RHEA:15981]
